Pathway: Nucleotide excision repair - Veillonella rogosae
KEGG pathway vrg03420
Organism: Veillonella rogosae (Prokaryotes > Bacteria > other Bacillota > Veillonella)
Genes are placed on KEGG's reference pathway by orthology. The organism may not use every step.
Class: Genetic Information Processing > Replication and repair

Nucleotide excision repair (NER) is a mechanism to recognize and repair bulky DNA damage caused by compounds, environmental carcinogens, and exposure to UV-light. In humans hereditary defects in the NER pathway are linked to at least three diseases: xeroderma pigmentosum (XP), Cockayne syndrome (CS), and trichothiodystrophy (TTD). The repair of damaged DNA involves at least 30 polypeptides within two different sub-pathways of NER known as transcription-coupled repair (TCR-NER) and global genome repair (GGR-NER). TCR refers to the expedited repair of lesions located in the actively transcribed strand of genes by RNA polymerase II (RNAP II). In GGR-NER the first step of damage recognition involves XPC-hHR23B complex together with XPE complex (in prokaryotes, uvrAB complex). The following steps of GGR-NER and TCR-NER are similar.

Genes
  mfd (OKW85_02470): transcription-repair coupling factor [K03723; EC 5.6.2.4]
  uvrA (OKW85_05930): excinuclease ABC subunit UvrA [K03701]
  uvrB (OKW85_05935): excinuclease ABC subunit UvrB [K03702]
  uvrC (OKW85_05925): excinuclease ABC subunit UvrC [K03703]
  pcrA (OKW85_04460): DNA helicase PcrA [K03657; EC 5.6.2.4]
  OKW85_08700: UvrD-helicase domain-containing protein [K03657; EC 5.6.2.4]
  ligA (OKW85_04465): NAD-dependent DNA ligase LigA [K01972; EC 6.5.1.2]
